Pyridoxal 5'-phosphate biosynthesis in Caldicellulosiruptor hydrothermalis 108

Class: Cofactor biosynthesis. Proteins placed by automatic annotation (unreviewed entries).

Member: pyridoxal 5'-phosphate synthase (glutamine hydrolyzing) (EC 4.3.3.6). Genes: pdxS (Calhy_0875, E4Q791)
  aldehydo-D-ribose 5-phosphate + D-glyceraldehyde 3-phosphate + L-glutamine = pyridoxal 5'-phosphate + L-glutamate + phosphate + 3 H2O + H(+) [RHEA:31507]
Member: pyridoxal 5'-phosphate synthase (glutamine hydrolyzing) (EC 4.3.3.6); glutaminase (EC 3.5.1.2). Genes: pdxT (Calhy_0876, E4Q792)
  aldehydo-D-ribose 5-phosphate + D-glyceraldehyde 3-phosphate + L-glutamine = pyridoxal 5'-phosphate + L-glutamate + phosphate + 3 H2O + H(+) [RHEA:31507]
  L-glutamine + H2O = L-glutamate + NH4(+) [RHEA:15889]
